Pathway: Novobiocin biosynthesis - Enterococcus gilvus
KEGG pathway egv00401
Organism: Enterococcus gilvus (Prokaryotes > Bacteria > Bacilli > Enterococcus)
Projected from a reference pathway through KEGG orthologs, so not all of it need apply to this organism.
Class: Metabolism > Biosynthesis of other secondary metabolites

Reactions
  L-Tyrosine <=> 3-(4-Hydroxyphenyl)pyruvate. L-Tyrosine + 2-Oxoglutarate <=> 3-(4-Hydroxyphenyl)pyruvate + L-Glutamate (R00734, EC 2.6.1.9). Catalysed by histidinol-phosphate aminotransferase: EGCR1_01975.
  Prephenate => 3-(4-Hydroxyphenyl)pyruvate. Prephenate + NAD+ <=> 3-(4-Hydroxyphenyl)pyruvate + CO2 + NADH + H+ (R01728, EC 1.3.1.12). Catalysed by prephenate dehydrogenase: EGCR1_05520.
